Organism: Cytospora schulzeri. Proteins placed by automatic annotation (unreviewed entries).

Sub-pathway: (S)-allantoin from urate
Step 1 of 3: factor independent urate hydroxylase (EC 1.7.3.3). Genes: VMCG_00022 (A0A423X8F6)
  urate + O2 + H2O = 5-hydroxyisourate + H2O2 [RHEA:21368]

Pathway: urate degradation (purine metabolism) in Cytospora schulzeri.
